1-deoxy-D-xylulose 5-phosphate biosynthesis in Capnocytophaga leadbetteri

Class: Metabolic intermediate biosynthesis. Proteins placed by automatic annotation (unreviewed entries).

Sub-pathway: 1-deoxy-D-xylulose 5-phosphate from D-glyceraldehyde 3-phosphate and pyruvate
Step 1 of 1: 1-deoxy-D-xylulose-5-phosphate synthase (EC 2.2.1.7). Genes: dxs (CGC53_03730, A0A250F8Q9)
  D-glyceraldehyde 3-phosphate + pyruvate + H(+) = 1-deoxy-D-xylulose 5-phosphate + CO2 [RHEA:12605]
